Molybdopterin biosynthesis in Berryella wangjianweii

Class: Cofactor biosynthesis. Proteins placed by automatic annotation (unreviewed entries).

Member: molybdopterin molybdotransferase (EC 2.10.1.1). Genes: HLV38_06615 (A0A6M8IY60), HLV38_02190 (A0A6M8IZD0)
  adenylyl-molybdopterin + molybdate = Mo-molybdopterin + AMP + H(+) [RHEA:35047]
Member: GTP 3',8-cyclase (EC 4.1.99.22). Genes: moaA (HLV38_06160, A0A6M8IY01)
  GTP + AH2 + S-adenosyl-L-methionine = (8S)-3',8-cyclo-7,8-dihydroguanosine 5'-triphosphate + 5'-deoxyadenosine + L-methionine + A + H(+) [RHEA:49576]
Member: cyclic pyranopterin monophosphate synthase (EC 4.6.1.17). Genes: moaC (HLV38_06165, A0A6M8J770)
  (8S)-3',8-cyclo-7,8-dihydroguanosine 5'-triphosphate = cyclic pyranopterin phosphate + diphosphate [RHEA:49580]
